Organism: Hydrogenophaga pseudoflava. Proteins placed by automatic annotation (unreviewed entries).

Sub-pathway: spermidine from putrescine
Step 1 of 1: spermidine synthase (EC 2.5.1.16). Genes: speE (HPF_02755, A0A4P6WWD1)
  S-adenosyl 3-(methylsulfanyl)propylamine + putrescine = S-methyl-5'-thioadenosine + spermidine + H(+) [RHEA:12721]

Pathway: spermidine biosynthesis (amine and polyamine biosynthesis) in Hydrogenophaga pseudoflava.
